EMBL GEMs Streptomyces griseoplanus NRRL B 3064: Membrane bioenergetics
Organism: Streptomyces griseoplanus NRRL B 3064
3 reactions and 4 genes.
The model file names no subsystems; reactions are grouped by the subsystem or pathway that their identifiers have in BiGG, VMH, KEGG or MetaCyc, so a group may be only a fragment of its pathway.

1. FMN reductase  NADPH dependent (FMNRy)
   FMN + H+ + NADPH -> NADP+ + Flavin mononucleotide reduced  (cytosol)
   Genes: WP_055589952.1

2. NADH dehydrogenase  Menaquinone 7  no proton (NADH4)
   H+ + NADH + Menaquinone 7 -> NAD+ + Menaquinol 7  (cytosol)
   Genes: WP_055591112.1

3. Nitrate reductase (NTR3B)
   2 H+ [cytosol] + Nitrate [cytosol] + Menaquinol 7 [cytosol] -> H2O [cytosol] + Nitrite [cytosol] + 2 H+ [extracellular space] + Menaquinone 7 [cytosol]
   Genes: WP_055586526.1 and WP_055586530.1

Genes: WP_055589952.1, WP_055591112.1, WP_055586526.1, WP_055586530.1